Organism: Chara braunii
Source: MapMan bin assignment (PLAZA 5.0)

Genes assigned to this bin (1):
- CBR_g48674

MapMan bin: Amino acid metabolism > biosynthesis > aspartate family > aspartate-derived amino acids > methionine > transsulfuration pathway > cystathionine gamma-synthase
Identifier: 4.1.2.2.6.1.1
Parent bin: Amino acid metabolism > biosynthesis > aspartate family > aspartate-derived amino acids > methionine > transsulfuration pathway
